A KEGG organism pathway
Organism: Endosymbiont 'TC1' of Trimyema compressum (Prokaryotes > Bacteria > other Bacillota > unclassified Bacillota)
The steps and any description are KEGG's general ones. This genome's genes are matched to them by orthology.
Only part of this genome's gene assignments is listed here.

Genes:
AZF37_07505: hypothetical protein [K01972; EC 6.5.1.2]
dnaE (AZF37_06715): DNA polymerase III subunit alpha [K02337; EC 2.7.7.7]
AZF37_00015: hypothetical protein [K02338; EC 2.7.7.7]
AZF37_05725: hypothetical protein [K02340; EC 2.7.7.7]
AZF37_08200: hypothetical protein [K02343; EC 2.7.7.7]
AZF37_09265: hypothetical protein [K02343; EC 2.7.7.7]
AZF37_08390: hypothetical protein [K03111]
AZF37_05560: hypothetical protein [K03601; EC 3.1.11.6]
AZF37_05555: hypothetical protein [K03602; EC 3.1.11.6]
AZF37_07510: hypothetical protein [K03657; EC 5.6.2.4]
AZF37_02315: hypothetical protein [K03763; EC 2.7.7.7]

Name of this pathway: Mismatch repair - Endosymbiont 'TC1' of Trimyema compressum
KEGG pathway ett03430
Class: Genetic Information Processing > Replication and repair
